Pathway: Streptomycin biosynthesis - Actinoalloteichus caeruleus
KEGG pathway acau00521
Organism: Actinoalloteichus caeruleus (Prokaryotes > Bacteria > Actinomycetota > Actinoalloteichus)
Genes are placed on KEGG's reference pathway by orthology. The organism may not use every step.
Only part of this genome's gene assignments is listed here.
Class: Metabolism > Biosynthesis of other secondary metabolites

Streptomycin is an aminocyclitol-aminoglycoside antibiotic produced by Streptomyces griseus. Streptomycin consists of aminocyclitol (streptidine), 6-deoxyhexose (streptose), and N-methyl-L-glucosamine moieties, which are formed by independent biosynthetic pathways. All of the moieties are derived from D-glucose. The streptidine moiety is synthesized via myo-inositol, which is then oxidized at C-1 and transaminated to give scyllo-inosamine. After phosphorylation, the compound is transamidinated by arginine. The same procedure is repeated at the C-3 position. The streptose moiety is made from D-glucose via a dTDP-glucose pathway. The exact biosynthetic route for the N-methyl-L-glucosamine moiety is unknown, though the biosynthetic gene cluster have been proposed.

dTDP-L-Rha biosynthesis, Glc-1P => dTDP-L-Rha (module M00793, complete in this genome)
(1) D-Glucose 1-phosphate => dTDP-glucose. Reaction R02328.
(2) dTDP-glucose => dTDP-4-oxo-6-deoxy-D-glucose. dTDP-glucose <=> dTDP-4-oxo-6-deoxy-D-glucose + H2O (R06513, EC 4.2.1.46). Catalysed by dTDP-glucose 4,6-dehydratase: rfbB (ACOJVX_22075).
(3) dTDP-4-oxo-6-deoxy-D-glucose => dTDP-4-dehydro-beta-L-rhamnose. Reaction R06514.
(4) dTDP-4-dehydro-beta-L-rhamnose => dTDP-L-rhamnose. dTDP-L-rhamnose + NADP+ <=> dTDP-4-dehydro-beta-L-rhamnose + NADPH + H+ (R02777, EC 1.1.1.133). Catalysed by dTDP-4-dehydrorhamnose reductase: rfbD (ACOJVX_22070).

Further reactions
* D-Glucose 6-phosphate <=> 1D-myo-Inositol 3-phosphate (R07324, EC 5.5.1.4). Catalysed by myo-inositol-1-phosphate synthase: ACOJVX_22325.
* D-Glucose => D-Glucose 6-phosphate. ATP + D-Glucose <=> ADP + D-Glucose 6-phosphate (R00299, EC 2.7.1.2). Catalysed by glucokinase: ACOJVX_05600.

Modules complete in this genome
* dTDP-L-Rha biosynthesis, Glc-1P => dTDP-L-Rha (M00793)
